Organism: Oryza sativa Kitaake
Source: MapMan bin assignment (PLAZA 5.0)

Ku70-Ku80 helicase complex (2):
OsKitaake07g055300, OsKitaake03g421000

KU-helicase-associated exonuclease (1):
OsKitaake04g012100

LIG4-XRCC4 ligase complex (2):
OsKitaake03g332600, OsKitaake04g253400

Protein ADP-ribosyltransferase (1):
OsKitaake02g194200

Ligase (1):
OsKitaake01g282300

MapMan bin: DNA damage response > nonhomologous end-joining (NHEJ) repair
Identifier: 14.4
Parent bin: DNA damage response
Child terms with annotated genes: DNA damage response > nonhomologous end-joining (NHEJ) repair > Ku70-Ku80 helicase complex (2); DNA damage response > nonhomologous end-joining (NHEJ) repair > KU-helicase-associated DNA exonuclease (WEX) (1); DNA damage response > nonhomologous end-joining (NHEJ) repair > LIG4-XRCC4 ligase complex (2); DNA damage response > nonhomologous end-joining (NHEJ) repair > protein ADP-ribosyltransferase (PARP3) (1); DNA damage response > nonhomologous end-joining (NHEJ) repair > DNA ligase (LIG6) (1)
